A KEGG organism pathway
Organism: Francisella noatunensis subsp. noatunensis (Prokaryotes > Bacteria > other Gammaproteobacteria > Francisella)
Genes are placed on KEGG's reference pathway by orthology. The organism may not use every step.

[Reactions]
  L-Methionine => S-Adenosyl-L-methionine. Orthophosphate + Diphosphate + S-Adenosyl-L-methionine <=> ATP + L-Methionine + H2O (R00177, EC 2.5.1.6). Catalysed by S-adenosylmethionine synthetase: FSC774_07980.
  5'-Methylthioadenosine => 5-Methylthio-D-ribose. 5'-Methylthioadenosine + H2O <=> Adenine + 5-Methylthio-D-ribose (R01401, EC 3.2.2.9). Catalysed by adenosylhomocysteine/aminodeoxyfutalosine nucleosidase: FSC774_01340.
  L-Aspartate => 4-Phospho-L-aspartate. ATP + L-Aspartate <=> ADP + 4-Phospho-L-aspartate (R00480, EC 2.7.2.4). Catalysed by aspartate kinase: FSC774_00355.
  L-Homoserine <=> O-Succinyl-L-homoserine. Succinyl-CoA + L-Homoserine <=> CoA + O-Succinyl-L-homoserine (R01777, EC 2.3.1.46). Catalysed by homoserine O-succinyltransferase/O-acetyltransferase: FSC774_00860.
  S-Adenosyl-L-homocysteine => S-Ribosyl-L-homocysteine. S-Adenosyl-L-homocysteine + H2O <=> S-Ribosyl-L-homocysteine + Adenine (R00194, EC 3.2.2.9). Catalysed by adenosylhomocysteine/aminodeoxyfutalosine nucleosidase: FSC774_01340.
  L-Serine <=> O-Acetyl-L-serine. L-Serine + Acetyl-CoA <=> O-Acetyl-L-serine + CoA (R00586, EC 2.3.1.30). Catalysed by serine O-acetyltransferase: FSC774_07835.
  5'-Methylthioadenosine => 5'-S-Methyl-5'-thioinosine. 5'-Methylthioadenosine + H2O <=> 5'-S-Methyl-5'-thioinosine + Ammonia (R09660, EC 3.5.4.31). Catalysed by 5-methylthioadenosine/S-adenosylhomocysteine deaminase: FSC774_08665.
  S-Inosyl-L-homocysteine => S-Adenosyl-L-homocysteine. S-Adenosyl-L-homocysteine + H2O <=> S-Inosyl-L-homocysteine + Ammonia (R00193, EC 3.5.4.28). Catalysed by 5-methylthioadenosine/S-adenosylhomocysteine deaminase: FSC774_08665.
  L-Homoserine => O-Acetyl-L-homoserine. Acetyl-CoA + L-Homoserine <=> CoA + O-Acetyl-L-homoserine (R01776, EC 2.3.1.31). Catalysed by homoserine O-succinyltransferase/O-acetyltransferase: FSC774_00860.
  2-Oxobutanoate <=> (S)-2-Aminobutanoate. (S)-2-Aminobutanoate + 2-Oxoglutarate <=> 2-Oxobutanoate + L-Glutamate (R10991, EC 2.6.1.42). Catalysed by branched-chain amino acid aminotransferase: FSC774_09360.
  (S)-2-Aminobutanoate => gamma-L-Glutamyl-L-2-aminobutyrate. ATP + L-Glutamate + (S)-2-Aminobutanoate <=> ADP + Orthophosphate + gamma-L-Glutamyl-L-2-aminobutyrate (R10993, EC 6.3.2.2). Catalysed by glutamate---cysteine ligase: gshA (FSC774_00980).
  3-Sulfino-L-alanine => 3-Sulfinylpyruvate. 3-Sulfino-L-alanine + 2-Oxoglutarate <=> 3-Sulfinylpyruvate + L-Glutamate (R02619, EC 2.6.1.1). Catalysed by aspartate aminotransferase: FSC774_01515, FSC774_07100.
  L-Cysteine <=> Mercaptopyruvate. L-Cysteine + 2-Oxoglutarate <=> Mercaptopyruvate + Glutamate (R00896, EC 2.6.1.1). Catalysed by aspartate aminotransferase: FSC774_01515, FSC774_07100.
  L-Cysteate <=> 3-Sulfopyruvate. L-Cysteate + 2-Oxoglutarate <=> 3-Sulfopyruvate + L-Glutamate (R02433, EC 2.6.1.1). Catalysed by aspartate aminotransferase: FSC774_01515, FSC774_07100.
  L-Serine => Dehydroalanine. L-Serine <=> Dehydroalanine + H2O (R00590, EC 4.3.1.17). Catalysed by L-serine dehydratase: FSC774_02275.
  O-Phospho-L-serine <=> 3-Phosphonooxypyruvate. O-Phospho-L-serine + 2-Oxoglutarate <=> 3-Phosphonooxypyruvate + L-Glutamate (R04173, EC 2.6.1.52). Catalysed by phosphoserine aminotransferase: serC (FSC774_05850).
  (2R)-3-Sulfolactate <=> 3-Sulfopyruvate. (2R)-3-Sulfolactate + NAD+ <=> 3-Sulfopyruvate + NADH + H+ (R07136, EC 1.1.1.37). Catalysed by malate dehydrogenase: mdh (FSC774_02195).

[Compounds on the reference map, across all species]
S-Adenosyl-L-methionine; S-Adenosyl-L-homocysteine; Pyruvate; L-Alanine; L-Aspartate; Glutathione; Sulfate; L-Serine; L-Methionine; Sulfite; L-Cysteine; 2-Oxobutanoate; L-Homocysteine; 5'-Methylthioadenosine; 3-Phospho-D-glycerate; L-Homoserine; Hydrogen sulfide; Methanethiol; L-Aspartate 4-semialdehyde; L-Cystine; L-Cysteate; 3-Sulfino-L-alanine; D-Cysteine; Mercaptopyruvate; O-Acetyl-L-serine; O-Phospho-L-serine; O-Acetyl-L-homoserine; O-Succinyl-L-homoserine; S-Adenosylmethioninamine; 4-Methylthio-2-oxobutanoic acid; 1-Aminocyclopropane-1-carboxylate; L-Homocystine; Thiocysteine; Dehydroalanine; L-Cystathionine; (S)-2-Aminobutanoate; L-Methionine S-oxide; 4-Phospho-L-aspartate; 5-Methylthio-D-ribose; N-Formylmethionine; 3-Phosphonooxypyruvate; S-Inosyl-L-homocysteine; S-Ribosyl-L-homocysteine; S-Methyl-5-thio-D-ribose 1-phosphate; S-Methyl-5-thio-D-ribulose 1-phosphate; Nicotianamine; Aminoacyl-L-methionine; S-Glutathionyl-L-cysteine; 3-Sulfinylpyruvate; 3-Sulfopyruvate; 3-Mercaptolactate; S-Sulfo-L-cysteine; Ethylene; 3-(Methylthio)propanoate; Sulfur dioxide; 1-Deoxy-D-xylulose 5-phosphate; HSO3-; (S)-3-Sulfolactate; (2R)-3-Sulfolactate; 1,2-Dihydroxy-5-(methylthio)pent-1-en-3-one; 2,3-Diketo-5-methylthiopentyl-1-phosphate; 2-Hydroxy-3-keto-5-methylthiopentenyl-1-phosphate; N-Acyl-L-homoserine lactone; 5'-S-Methyl-5'-thioinosine; gamma-L-Glutamyl-L-2-aminobutyrate; Ophthalmate; S-Methyl-1-thio-D-xylulose 5-phosphate

The pathway described above: Cysteine and methionine metabolism - Francisella noatunensis subsp. noatunensis
KEGG pathway fnn00270
Class: Metabolism > Amino acid metabolism

Cysteine and methionine are sulfur-containing amino acids. Cysteine is synthesized from serine through different pathways in different organism groups. In bacteria and plants, cysteine is converted from serine (via acetylserine) by transfer of hydrogen sulfide. In animals, methionine-derived homocysteine is used as sulfur source and its condensation product with serine (cystathionine) is converted to cysteine. Cysteine is metabolized to pyruvate in multiple routes. Methionine is an essential amino acid, which animals cannot synthesize. In bacteria and plants, methionine is synthesized from aspartate. S-Adenosylmethionine (SAM), synthesized from methionine and ATP, is a methyl group donor in many important transfer reactions including DNA methylation for regulation of gene expression. SAM may also be used to regenerate methionine in the methionine salvage pathway.

[Related pathways]
  Glycolysis / Gluconeogenesis; Alanine, aspartate and glutamate metabolism; Glycine, serine and threonine metabolism; Valine, leucine and isoleucine biosynthesis; Taurine and hypotaurine metabolism; Glutathione metabolism; Pyruvate metabolism; Propanoate metabolism; Pantothenate and CoA biosynthesis; Terpenoid backbone biosynthesis; Sulfur metabolism
